Cell cycle organisation > mitosis and meiosis > meiotic recombination > meiotic crossover > FIGL1-FLIP meiotic crossover regulator complex > ATPase component FIGL1
Marchantia polymorpha, MapMan bin assignment (PLAZA 5.0)

Identifier: 13.3.5.5.5.1
Parent bin: Cell cycle organisation > mitosis and meiosis > meiotic recombination > meiotic crossover > FIGL1-FLIP meiotic crossover regulator complex

Genes assigned to this bin (2):
- Mapoly0035s0108
- Mapoly0103s0050
